Adenosylcobalamin biosynthesis in Aerosticca soli

Class: Cofactor biosynthesis. Proteins placed by automatic annotation (unreviewed entries).

Sub-pathway: adenosylcobalamin from cob(II)yrinate a,c-diamide
Step 2 of 7: corrinoid adenosyltransferase (EC 2.5.1.17). Genes: ALSL_2318 (A0A2Z6E752)
  2 cob(II)alamin + reduced [electron-transfer flavoprotein] + 2 ATP = 2 adenosylcob(III)alamin + 2 triphosphate + oxidized [electron-transfer flavoprotein] + 3 H(+) [RHEA:28671]
  2 cob(II)yrinate a,c diamide + reduced [electron-transfer flavoprotein] + 2 ATP = 2 adenosylcob(III)yrinate a,c-diamide + 2 triphosphate + oxidized [electron-transfer flavoprotein] + 3 H(+) [RHEA:11528]

Sub-pathway: precorrin-2 from uroporphyrinogen III
Step 1 of 1: uroporphyrinogen-III C-methyltransferase (EC 2.1.1.107); precorrin-2 dehydrogenase (EC 1.3.1.76); sirohydrochlorin ferrochelatase (EC 4.99.1.4). Genes: cysG (ALSL_0638, A0A2Z6E2M3)
  uroporphyrinogen III + 2 S-adenosyl-L-methionine = precorrin-2 + 2 S-adenosyl-L-homocysteine + H(+) [RHEA:32459]
  precorrin-2 + NAD(+) = sirohydrochlorin + NADH + 2 H(+) [RHEA:15613]
  siroheme + 2 H(+) = sirohydrochlorin + Fe(2+) [RHEA:24360]
